RNA biosynthesis > RNA polymerase II-dependent transcription > transcription co-activation > TFIId complex > component TAF2
Medicago truncatula, MapMan bin assignment (PLAZA 5.0)

Identifier: 15.3.4.2.3
Parent bin: RNA biosynthesis > RNA polymerase II-dependent transcription > transcription co-activation > TFIId complex

Genes assigned to this bin (2):
- Medtr1014s0010
- Medtr1091s0010
